Regulon: evm.TU.supercontig_74.84 targets
Species: Carica papaya
Database: PlantRegMap
Method: promoter motif matches that lie in conserved elements or pass the FunTFBS conservation filter

Targets with a functional binding site (FunTFBS) (10):
evm.TU.contig_30103, evm.TU.supercontig_8.141, evm.TU.supercontig_9.114, evm.TU.supercontig_48.116, evm.TU.supercontig_12.62, evm.TU.supercontig_16.188, evm.TU.supercontig_3.371, evm.TU.supercontig_42.71, evm.TU.supercontig_46.20, evm.TU.supercontig_26.234

Targets with a motif in a conserved element (120):
evm.TU.contig_29561, evm.TU.supercontig_1.222, evm.TU.supercontig_1.410, evm.TU.supercontig_10.49, evm.TU.supercontig_104.39, evm.TU.supercontig_106.33, evm.TU.supercontig_1071.1, evm.TU.supercontig_112.53, evm.TU.supercontig_113.64, evm.TU.supercontig_114.15, evm.TU.supercontig_12.142, evm.TU.supercontig_12.216, evm.TU.supercontig_12.233, evm.TU.supercontig_1213.3, evm.TU.supercontig_122.27, evm.TU.supercontig_122.44, evm.TU.supercontig_125.48, evm.TU.supercontig_127.20, evm.TU.supercontig_13.241, evm.TU.supercontig_13.309, evm.TU.supercontig_13.70, evm.TU.supercontig_131.80, evm.TU.supercontig_1337.1, evm.TU.supercontig_138.43, evm.TU.supercontig_14.161,
evm.TU.supercontig_1414.2, evm.TU.supercontig_146.57, evm.TU.supercontig_1467.2, evm.TU.supercontig_152.43, evm.TU.supercontig_157.21, evm.TU.supercontig_157.44, evm.TU.supercontig_160.8, evm.TU.supercontig_17.228, evm.TU.supercontig_17.23, evm.TU.supercontig_179.16, evm.TU.supercontig_18.17, evm.TU.supercontig_19.202, evm.TU.supercontig_19.30, evm.TU.supercontig_19.65, evm.TU.supercontig_191.3, evm.TU.supercontig_2.210, evm.TU.supercontig_2.245, evm.TU.supercontig_2.299, evm.TU.supercontig_2.327, evm.TU.supercontig_2.337, evm.TU.supercontig_20.133, evm.TU.supercontig_20.134, evm.TU.supercontig_200.23, evm.TU.supercontig_200.24, evm.TU.supercontig_201.8,
evm.TU.supercontig_203.4, evm.TU.supercontig_207.1, evm.TU.supercontig_207.10, evm.TU.supercontig_21.165, evm.TU.supercontig_2112.2, evm.TU.supercontig_214.16, evm.TU.supercontig_216.4, evm.TU.supercontig_23.169, evm.TU.supercontig_23.71, evm.TU.supercontig_238.3, evm.TU.supercontig_25.49, evm.TU.supercontig_257.4, evm.TU.supercontig_26.134, evm.TU.supercontig_26.170, evm.TU.supercontig_26.171, evm.TU.supercontig_2611.1, evm.TU.supercontig_29.133, evm.TU.supercontig_29.146, evm.TU.supercontig_29.81, evm.TU.supercontig_3.1, evm.TU.supercontig_3.170, evm.TU.supercontig_3.242, evm.TU.supercontig_3.359, evm.TU.supercontig_3.37, evm.TU.supercontig_3.421,
evm.TU.supercontig_3.65, evm.TU.supercontig_32.35, evm.TU.supercontig_337.3, evm.TU.supercontig_36.12, evm.TU.supercontig_37.189, evm.TU.supercontig_4.150, evm.TU.supercontig_4.32, evm.TU.supercontig_41.23, evm.TU.supercontig_46.18, evm.TU.supercontig_46.23, evm.TU.supercontig_48.107, evm.TU.supercontig_48.59, evm.TU.supercontig_48.84, evm.TU.supercontig_48.91, evm.TU.supercontig_49.34, evm.TU.supercontig_5.247, evm.TU.supercontig_51.112, evm.TU.supercontig_52.32, evm.TU.supercontig_53.132, evm.TU.supercontig_58.42, evm.TU.supercontig_62.21, evm.TU.supercontig_62.63, evm.TU.supercontig_65.118, evm.TU.supercontig_65.72, evm.TU.supercontig_66.34,
evm.TU.supercontig_69.76, evm.TU.supercontig_7.10, evm.TU.supercontig_7.187, evm.TU.supercontig_75.112, evm.TU.supercontig_75.122, evm.TU.supercontig_75.9, evm.TU.supercontig_75.99, evm.TU.supercontig_760.2, evm.TU.supercontig_77.24, evm.TU.supercontig_8.134, evm.TU.supercontig_80.126, evm.TU.supercontig_80.27, evm.TU.supercontig_80.30, evm.TU.supercontig_81.49, evm.TU.supercontig_84.69, evm.TU.supercontig_9.237, evm.TU.supercontig_9.31, evm.TU.supercontig_9.65, evm.TU.supercontig_929.3, evm.TU.supercontig_94.24
